GMP biosynthesis in Mesoflavibacter zeaxanthinifaciens subsp. sabulilitoris

Class: Purine metabolism. Proteins placed by automatic annotation (unreviewed entries).

Sub-pathway: GMP from XMP (L-Gln route)
Step 1 of 1: GMP synthase (glutamine-hydrolyzing) (EC 6.3.5.2). Genes: guaA (C7H61_10060, A0A2T1NAW8)
  XMP + L-glutamine + ATP + H2O = GMP + L-glutamate + AMP + diphosphate + 2 H(+) [RHEA:11680]
